Nitrate reduction (denitrification) in Paracoccus aminovorans

Class: Nitrogen metabolism. Proteins placed by automatic annotation (unreviewed entries).

Sub-pathway: dinitrogen from nitrate
Step 4 of 4: nitrous-oxide reductase (EC 1.7.2.4). Genes: nosZ (SAMN04488021_11355, A0A1I3AAL6)
  N2 + 2 Fe(III)-[cytochrome c] + H2O = nitrous oxide + 2 Fe(II)-[cytochrome c] + 2 H(+) [RHEA:43108]
